Organism: Oropetium thomaeum
Source: MapMan bin assignment (PLAZA 5.0)

Scaffold protein (1):
Ot_Chr10_gn30066

Scaffold protein (3):
Ot_Chr2_g16239, Ot_Chr2_g10815, Ot_Chr4_g01139

Scaffold protein (1):
Ot_Chr3_g26335

Redox-dependent regulator (1):
Ot_Chr2_g23427

Redox-dependent regulator (1):
Ot_Chr3_g12900

MapMan bin: Coenzyme metabolism > iron-sulfur cluster assembly machinery > plastidial SUF system > transfer phase
Identifier: 7.11.1.2
Parent bin: Coenzyme metabolism > iron-sulfur cluster assembly machinery > plastidial SUF system
Child terms with annotated genes: Coenzyme metabolism > iron-sulfur cluster assembly machinery > plastidial SUF system > transfer phase > scaffold protein (SUF-A) (1); Coenzyme metabolism > iron-sulfur cluster assembly machinery > plastidial SUF system > transfer phase > scaffold protein (NFU1/2/3) (3); Coenzyme metabolism > iron-sulfur cluster assembly machinery > plastidial SUF system > transfer phase > scaffold protein (HCF101) (1); Coenzyme metabolism > iron-sulfur cluster assembly machinery > plastidial SUF system > transfer phase > redox-dependent regulator (BolA4) (1); Coenzyme metabolism > iron-sulfur cluster assembly machinery > plastidial SUF system > transfer phase > redox-dependent regulator (BolA2) (1)
